# Bostr.1460s0094 targets

Organism: Boechera stricta
Source: PlantRegMap
Method: promoter scan with the factor's binding motif, no further support

Genes with the motif in their promoter (220):
Bostr.0556s0173, Bostr.0556s0229, Bostr.0556s0236, Bostr.0556s0299, Bostr.0556s0343, Bostr.0556s0555, Bostr.0556s0795, Bostr.0568s0285, Bostr.0568s0444, Bostr.0568s0505, Bostr.0568s0516, Bostr.0597s0061, Bostr.0597s0062, Bostr.0597s0199, Bostr.0697s0086, Bostr.10040s0134, Bostr.10040s0151, Bostr.10040s0156, Bostr.10040s0251, Bostr.10040s0286, Bostr.10064s0004, Bostr.10089s0023, Bostr.10199s0079, Bostr.10199s0121, Bostr.10273s0287,
Bostr.10273s0394, Bostr.1040s0083, Bostr.10689s0054, Bostr.10689s0086, Bostr.12302s0159, Bostr.12659s0090, Bostr.12659s0163, Bostr.12659s0213, Bostr.12659s0310, Bostr.13129s0046, Bostr.13129s0178, Bostr.13129s0179, Bostr.13129s0487, Bostr.13129s0488, Bostr.13175s0016, Bostr.13208s0026, Bostr.13404s0084, Bostr.13671s0047, Bostr.13671s0241, Bostr.13671s0386, Bostr.13671s0443, Bostr.13671s0452, Bostr.13790s0001, Bostr.1460s0131, Bostr.1460s0190,
Bostr.15654s0039, Bostr.15697s0180, Bostr.15697s0204, Bostr.15697s0361, Bostr.15774s0046, Bostr.15774s0084, Bostr.15774s0110, Bostr.15774s0130, Bostr.15774s0214, Bostr.15774s0220, Bostr.16335s0019, Bostr.16335s0053, Bostr.17584s0013, Bostr.18351s0002, Bostr.18351s0027, Bostr.18351s0218, Bostr.18351s0443, Bostr.18473s0035, Bostr.18473s0135, Bostr.18473s0360, Bostr.19424s0169, Bostr.19424s0354, Bostr.19424s0436, Bostr.19424s0567, Bostr.19424s0610,
Bostr.19424s0628, Bostr.19424s0710, Bostr.19424s1154, Bostr.20055s0008, Bostr.20129s0066, Bostr.20129s0067, Bostr.20129s0232, Bostr.20129s0349, Bostr.2021s0098, Bostr.20505s0025, Bostr.20505s0026, Bostr.20903s0152, Bostr.20903s0209, Bostr.20910s0016, Bostr.2128s0110, Bostr.22157s0109, Bostr.22157s0124, Bostr.22252s0002, Bostr.22252s0159, Bostr.22252s0199, Bostr.22252s0222, Bostr.22252s0324, Bostr.23794s0054, Bostr.23794s0056, Bostr.23794s0376,
Bostr.23794s0407, Bostr.23794s0570, Bostr.23794s0609, Bostr.23794s0610, Bostr.23794s0703, Bostr.23794s0722, Bostr.23794s0762, Bostr.2392s0007, Bostr.24340s0018, Bostr.25219s0079, Bostr.25219s0326, Bostr.25219s0447, Bostr.25219s0501, Bostr.25301s0002, Bostr.25463s0229, Bostr.25463s0366, Bostr.25494s0037, Bostr.25542s0221, Bostr.25542s0222, Bostr.25542s0239, Bostr.2570s0086, Bostr.2570s0089, Bostr.2570s0112, Bostr.2570s0337, Bostr.25993s0029,
Bostr.25993s0196, Bostr.25993s0282, Bostr.25993s0335, Bostr.25993s0384, Bostr.25993s0512, Bostr.25993s0585, Bostr.2618s0039, Bostr.26326s0169, Bostr.26527s0023, Bostr.26527s0226, Bostr.26527s0397, Bostr.26675s0062, Bostr.26675s0074, Bostr.26675s0107, Bostr.26675s0121, Bostr.26675s0181, Bostr.26675s0210, Bostr.26675s0225, Bostr.26833s0194, Bostr.26833s0292, Bostr.26833s0354, Bostr.26833s0412, Bostr.26833s0635, Bostr.26959s0027, Bostr.26959s0028,
Bostr.26959s0092, Bostr.26959s0175, Bostr.26959s0260, Bostr.26959s0307, Bostr.27991s0050, Bostr.27991s0081, Bostr.27991s0138, Bostr.28243s0009, Bostr.28574s0001, Bostr.28625s0081, Bostr.28625s0266, Bostr.2902s0356, Bostr.2902s0390, Bostr.29044s0057, Bostr.29223s0214, Bostr.29514s0016, Bostr.29514s0057, Bostr.29827s0051, Bostr.29827s0177, Bostr.2983s0066, Bostr.30275s0100, Bostr.3125s0001, Bostr.3148s0135, Bostr.3148s0271, Bostr.3288s0209,
Bostr.3359s0144, Bostr.3877s0049, Bostr.5022s0063, Bostr.5325s0045, Bostr.5325s0080, Bostr.6251s0044, Bostr.6251s0045, Bostr.6251s0145, Bostr.6251s0156, Bostr.6758s0027, Bostr.6864s0254, Bostr.7128s0151, Bostr.7128s0170, Bostr.7128s0252, Bostr.7128s0310, Bostr.7128s0648, Bostr.7128s0677, Bostr.7128s0701, Bostr.7200s0034, Bostr.7200s0036, Bostr.7200s0077, Bostr.7200s0093, Bostr.7200s0129, Bostr.7365s0013, Bostr.7867s0039,
Bostr.7867s0058, Bostr.7867s0244, Bostr.7867s0438, Bostr.7867s0537, Bostr.7867s0538, Bostr.7867s0716, Bostr.7867s0741, Bostr.7867s0748, Bostr.7867s0773, Bostr.7867s0842, Bostr.7867s0860, Bostr.7867s0878, Bostr.7867s1007, Bostr.7867s1224, Bostr.7867s1431, Bostr.7867s1532, Bostr.7903s0028, Bostr.8169s0009, Bostr.8819s0081, Bostr.9600s0022
